# Glycolysis / Gluconeogenesis - Ureaplasma urealyticum
KEGG pathway uue00010
Organism: Ureaplasma urealyticum (Prokaryotes > Bacteria > Mycoplasmatota > Ureaplasma)
Derived from the reference map by orthology, which does not show that the pathway is active here.
Class: Metabolism > Carbohydrate metabolism

Glycolysis is the process of converting glucose into pyruvate and generating small amounts of ATP (energy) and NADH (reducing power). It is a central pathway that produces important precursor metabolites: six-carbon compounds of glucose-6P and fructose-6P and three-carbon compounds of glycerone-P, glyceraldehyde-3P, glycerate-3P, phosphoenolpyruvate, and pyruvate. Acetyl-CoA, another important precursor metabolite, is produced by oxidative decarboxylation of pyruvate. When the enzyme genes of this pathway are examined in completely sequenced genomes, the reaction steps of three-carbon compounds from glycerone-P to pyruvate form a conserved core module, which is found in almost all organisms and which sometimes contains operon structures in bacterial genomes. Gluconeogenesis is a synthesis pathway of glucose from noncarbohydrate precursors. It is essentially a reversal of glycolysis with minor variations of alternative paths.

Glycolysis (Embden-Meyerhof pathway), glucose => pyruvate (module M00001, partly present):
1. alpha-D-Glucose => alpha-D-Glucose 6-phosphate. Reaction R01786 or R02189 or R09085. No gene is listed for this step.
2. alpha-D-Glucose 6-phosphate <=> D-Fructose 6-phosphate. Reaction R13199. No gene is listed for this step.
3. D-Fructose 6-phosphate => D-Fructose 1,6-bisphosphate. ATP + D-Fructose 6-phosphate <=> ADP + D-Fructose 1,6-bisphosphate (R00756, EC 2.7.1.11). Catalysed by 6-phosphofructokinase 1: UUR10_0176.
4. D-Fructose 1,6-bisphosphate <=> Glycerone phosphate + D-Glyceraldehyde 3-phosphate (R01068, EC 4.1.2.13). Catalysed by fructose-bisphosphate aldolase, class II: fba (UUR10_0701).
5. Glycerone phosphate <=> D-Glyceraldehyde 3-phosphate. D-Glyceraldehyde 3-phosphate <=> Glycerone phosphate (R01015, EC 5.3.1.1). Catalysed by triosephosphate isomerase (TIM): tpiA (UUR10_0172).
6. D-Glyceraldehyde 3-phosphate <=> 3-Phospho-D-glyceroyl phosphate. Reaction R01061 or R01063. No gene is listed for this step.
7. 3-Phospho-D-glyceroyl phosphate <=> 3-Phospho-D-glycerate. ATP + 3-Phospho-D-glycerate <=> ADP + 3-Phospho-D-glyceroyl phosphate (R01512, EC 2.7.2.3). Catalysed by phosphoglycerate kinase: pgk (UUR10_0277).
8. 3-Phospho-D-glycerate <=> 2-Phospho-D-glycerate. 2-Phospho-D-glycerate <=> 3-Phospho-D-glycerate (R01518, EC 5.4.2.12). Catalysed by 2,3-bisphosphoglycerate-independent phosphoglycerate mutase: gpmI (UUR10_0173).
9. 2-Phospho-D-glycerate <=> Phosphoenolpyruvate. 2-Phospho-D-glycerate <=> Phosphoenolpyruvate + H2O (R00658, EC 4.2.1.11). Catalysed by enolase 1/2/3: eno (UUR10_0175).
10. Phosphoenolpyruvate => Pyruvate. ATP + Pyruvate <=> ADP + Phosphoenolpyruvate (R00200, EC 2.7.1.40). Catalysed by pyruvate kinase: pyk (UUR10_0177).

Further reactions:
D-Glyceraldehyde 3-phosphate => 3-Phospho-D-glycerate. D-Glyceraldehyde 3-phosphate + NADP+ + H2O <=> 3-Phospho-D-glycerate + NADPH + H+ (R01058, EC 1.2.1.9). Catalysed by glyceraldehyde-3-phosphate dehydrogenase (NADP+): UUR10_0371.
